Pyrimidine degradation in Candidatus Dadabacteria bacterium

Genome GCA_014075295.1 (Other_Bacteria); 3 of 7 orthologous groups present.

- SsuD, Pyrimidine monooxygenase RutA (COG2141; EC 1.14.99.46): GKS04_00820 (QMU55738.1, 341 aa), GKS04_00825 (QMU55739.1, 352 aa), GKS04_03055 (QMU56151.1, 343 aa), GKS04_03725 (QMU56270.1, 312 aa), GKS04_05095 (QMU56503.1, 341 aa)
- RidA, Enamine deaminase RidA (COG0251; EC 3.5.99.10): GKS04_01755 (QMU55914.1, 158 aa)
- NfnB, Malonic semialdehyde reductase (COG0778; EC 1.1.1.298): GKS04_03165 (QMU56169.1, 343 aa)
Not found in this genome: PncA (COG1335), YdfG (COG4221), RutF (COG1853), UraA (COG2233)
